A KEGG organism pathway
Organism: Thermococcus profundus (Prokaryotes > Archaea > Methanobacteriota > Thermococcus)
Derived from the reference map by orthology, which does not show that the pathway is active here.

[Reactions]
  Indoleglycerol phosphate <=> L-Tryptophan. L-Serine + Indoleglycerol phosphate <=> L-Tryptophan + D-Glyceraldehyde 3-phosphate + H2O (R02722, EC 4.2.1.20). Catalysed by tryptophan synthase beta chain: A3L09_03650.
  Phenylpyruvate <=> L-Phenylalanine. L-Phenylalanine + 2-Oxoglutarate <=> Phenylpyruvate + L-Glutamate (R00694, EC 2.6.1.1, 2.6.1.9). Catalysed by aspartate aminotransferase: A3L09_03190; histidinol-phosphate aminotransferase: A3L09_09470.
  3-(4-Hydroxyphenyl)pyruvate <=> L-Tyrosine. L-Tyrosine + 2-Oxoglutarate <=> 3-(4-Hydroxyphenyl)pyruvate + L-Glutamate (R00734, EC 2.6.1.1, 2.6.1.9). Catalysed by aspartate aminotransferase: A3L09_03190; histidinol-phosphate aminotransferase: A3L09_09470.
  Indoleglycerol phosphate <=> Indole. Indoleglycerol phosphate <=> Indole + D-Glyceraldehyde 3-phosphate (R02340, EC 4.2.1.20). Catalysed by tryptophan synthase beta chain: A3L09_03650.
  Indole => L-Tryptophan. L-Serine + Indole <=> L-Tryptophan + H2O (R00674, EC 4.2.1.20). Catalysed by tryptophan synthase beta chain: A3L09_03650.

The pathway described above: Phenylalanine, tyrosine and tryptophan biosynthesis - Thermococcus profundus
KEGG pathway tprf00400
Class: Metabolism > Amino acid metabolism
